Iron-sulfur cluster biosynthesis in Thermincola carboxydiphila JR

Class: Cofactor biosynthesis. Proteins placed by automatic annotation (unreviewed entries).

Member: cysteine desulfurase (EC 2.8.1.7). Genes: iscS (TherJR_1913, D5X842)
  (sulfur carrier)-H + L-cysteine = (sulfur carrier)-SH + L-alanine [RHEA:43892]
